S-adenosylmethioninamine biosynthesis in Erwinia tracheiphila

Class: Amine and polyamine biosynthesis. Proteins placed by automatic annotation (unreviewed entries).

Sub-pathway: S-adenosylmethioninamine from S-adenosyl-L-methionine
Step 1 of 1: adenosylmethionine decarboxylase (EC 4.1.1.50). Genes: speD (SY86_22200, A0A0M2KJT4)
  S-adenosyl-L-methionine + H(+) = S-adenosyl 3-(methylsulfanyl)propylamine + CO2 [RHEA:15981]
